Organism: Chitinophaga tropicalis. Proteins placed by automatic annotation (unreviewed entries).

Member: UDP-glucose--hexose-1-phosphate uridylyltransferase (EC 2.7.7.12). Genes: GO493_22800 (A0A7K1UAR9)
  alpha-D-galactose 1-phosphate + UDP-alpha-D-glucose = alpha-D-glucose 1-phosphate + UDP-alpha-D-galactose [RHEA:13989]
Member: UDP-glucose 4-epimerase (EC 5.1.3.2). Genes: galE (GO493_00120, A0A7K1TXX7)
  UDP-alpha-D-glucose = UDP-alpha-D-galactose [RHEA:22168]

Pathway: galactose metabolism (carbohydrate metabolism) in Chitinophaga tropicalis.
